L-isoleucine biosynthesis in Nocardioides marmotae

Class: Amino-acid biosynthesis. Proteins placed by automatic annotation (unreviewed entries).

Sub-pathway: 2-oxobutanoate from L-threonine
Step 1 of 1: threonine ammonia-lyase (EC 4.3.1.19). Genes: ilvA (GGQ22_00410, A0A6I3J3I5)
  L-threonine = 2-oxobutanoate + NH4(+) [RHEA:22108]

Sub-pathway: 2-oxobutanoate from pyruvate
Step 1 of 3: (R)-citramalate synthase (EC 2.3.3.21). Genes: GGQ22_19025 (A0A6I3JG81)
  pyruvate + acetyl-CoA + H2O = (3R)-citramalate + CoA + H(+) [RHEA:19045]

Sub-pathway: L-isoleucine from 2-oxobutanoate
Step 1 of 4: acetolactate synthase (EC 2.2.1.6). Genes: ilvN (GGQ22_18935, A0A6I3JG95), GGQ22_18930 (A0A6I3JGT6)
  2 pyruvate + H(+) = (2S)-2-acetolactate + CO2 [RHEA:25249]
Step 2 of 4: ketol-acid reductoisomerase (NADP(+)) (EC 1.1.1.86); ketol-acid reductoisomerase [NAD(P)(+)] (EC 1.1.1.383). Genes: ilvC (GGQ22_18940, A0A6I3JGF6)
  (2R)-2,3-dihydroxy-3-methylbutanoate + NADP(+) = (2S)-2-acetolactate + NADPH + H(+) [RHEA:22068]
  (2R,3R)-2,3-dihydroxy-3-methylpentanoate + NADP(+) = (S)-2-ethyl-2-hydroxy-3-oxobutanoate + NADPH + H(+) [RHEA:13493]
Step 3 of 4: dihydroxy-acid dehydratase (EC 4.2.1.9). Genes: ilvD (GGQ22_18905, A0A6I3JGR7)
  (2R)-2,3-dihydroxy-3-methylbutanoate = 3-methyl-2-oxobutanoate + H2O [RHEA:24809]
  (2R,3R)-2,3-dihydroxy-3-methylpentanoate = (S)-3-methyl-2-oxopentanoate + H2O [RHEA:27694]
Step 4 of 4: branched-chain-amino-acid transaminase (EC 2.6.1.42). Genes: GGQ22_18990 (A0A6I3JGH0)
  L-leucine + 2-oxoglutarate = 4-methyl-2-oxopentanoate + L-glutamate [RHEA:18321]
  L-valine + 2-oxoglutarate = 3-methyl-2-oxobutanoate + L-glutamate [RHEA:24813]
  L-isoleucine + 2-oxoglutarate = (S)-3-methyl-2-oxopentanoate + L-glutamate [RHEA:24801]
